L-phenylalanine biosynthesis in Pseudomonas mangrovi

Class: Amino-acid biosynthesis. Proteins placed by automatic annotation (unreviewed entries).

Sub-pathway: phenylpyruvate from prephenate
Step 1 of 1: prephenate dehydratase (EC 4.2.1.51); chorismate mutase (EC 5.4.99.5). Genes: DBO85_12715 (A0A2T5P641)
  prephenate + H(+) = 3-phenylpyruvate + CO2 + H2O [RHEA:21648]
  chorismate = prephenate [RHEA:13897]
